# Glycerophospholipid metabolism - Candidatus Pseudothioglobus singularis
KEGG pathway tsn00564
Organism: Candidatus Pseudothioglobus singularis (Prokaryotes > Bacteria > other Gammaproteobacteria > Pseudothioglobus)
Projected from a reference pathway through KEGG orthologs, so not all of it need apply to this organism.
Class: Metabolism > Lipid metabolism

[Phosphatidylethanolamine (PE) biosynthesis, PA => PS => PE (module M00093, complete in this genome)]
1) Phosphatidate => CDP-diacylglycerol. CTP + Phosphatidate <=> Diphosphate + CDP-diacylglycerol (R01799, EC 2.7.7.41). Catalysed by phosphatidate cytidylyltransferase: W908_08655.
2) CDP-diacylglycerol => Phosphatidylserine. CDP-diacylglycerol + L-Serine <=> CMP + Phosphatidylserine (R01800, EC 2.7.8.8). Catalysed by CDP-diacylglycerol---serine O-phosphatidyltransferase: W908_03575.
3) Phosphatidylserine => Phosphatidylethanolamine. Phosphatidylserine <=> Phosphatidylethanolamine + CO2 (R02055, EC 4.1.1.65). Catalysed by phosphatidylserine decarboxylase: W908_06260.

[Further reactions]
  1,2-Diacyl-sn-glycerol => Phosphatidate. ATP + 1,2-Diacyl-sn-glycerol <=> ADP + Phosphatidate (R02240, EC 2.7.1.107). Catalysed by diacylglycerol kinase (ATP): W908_07615.
  sn-Glycero-3-phosphocholine => sn-Glycerol 3-phosphate + Choline. sn-Glycero-3-phosphocholine + H2O <=> Choline + sn-Glycerol 3-phosphate (R01030, EC 3.1.4.46). Catalysed by glycerophosphoryl diester phosphodiesterase: W908_01880.
  sn-Glycerol 3-phosphate <=> Glycerone phosphate. sn-Glycerol 3-phosphate + NAD+ <=> Glycerone phosphate + NADH + H+ (R00842, EC 1.1.1.94). Catalysed by glycerol-3-phosphate dehydrogenase (NAD(P)+): W908_07345.
  1-Acyl-sn-glycerol 3-phosphate => Phosphatidate. Phosphatidate + CoA <=> 1-Acyl-sn-glycerol 3-phosphate + Acyl-CoA (R02241, EC 2.3.1.51). Catalysed by 1-acyl-sn-glycerol-3-phosphate acyltransferase: W908_00355, W908_03960.
  sn-Glycerol 3-phosphate <=> Glycerone phosphate. sn-Glycerol 3-phosphate + NADP+ <=> Glycerone phosphate + NADPH + H+ (R00844, EC 1.1.1.94). Catalysed by glycerol-3-phosphate dehydrogenase (NAD(P)+): W908_07345.
  sn-Glycerol 3-phosphate <=> Glycerone phosphate. sn-Glycerol 3-phosphate + FAD <=> Glycerone phosphate + FADH2 (R00848, EC 1.1.5.3). Catalysed by glycerol-3-phosphate dehydrogenase: W908_03155; glycerol-3-phosphate dehydrogenase subunit C: W908_00840.
  sn-Glycerol 3-phosphate => 1-Acyl-sn-glycerol 3-phosphate. Acyl phosphate + sn-Glycerol 3-phosphate <=> 1-Acyl-sn-glycerol 3-phosphate + Orthophosphate (R12241, EC 2.3.1.275). Catalysed by acyl phosphate:glycerol-3-phosphate acyltransferase: W908_07465.
  sn-Glycero-3-phosphoethanolamine => Ethanolamine + sn-Glycerol 3-phosphate. sn-Glycero-3-phosphoethanolamine + H2O <=> Ethanolamine + sn-Glycerol 3-phosphate (R01470, EC 3.1.4.46). Catalysed by glycerophosphoryl diester phosphodiesterase: W908_01880.
  2-Acyl-sn-glycero-3-phosphoethanolamine => Phosphatidylethanolamine. Acyl-[acyl-carrier protein] + 2-Acyl-sn-glycero-3-phosphoethanolamine <=> Acyl-carrier protein + Phosphatidylethanolamine (R04864, EC 2.3.1.40). Catalysed by acyl-[acyl-carrier-protein]-phospholipid O-acyltransferase / long-chain-fatty-acid--[acyl-carrier-protein] ligase: W908_06345.
  CDP-diacylglycerol => Phosphatidylglycerophosphate. CDP-diacylglycerol + sn-Glycerol 3-phosphate <=> CMP + Phosphatidylglycerophosphate (R01801, EC 2.7.8.5). Catalysed by CDP-diacylglycerol---glycerol-3-phosphate 3-phosphatidyltransferase: W908_01315.
  CDP-diacylglycerol + Phosphatidylglycerol => Cardiolipin. Phosphatidylglycerol + CDP-diacylglycerol <=> Cardiolipin + CMP (R02030, EC 2.7.8.41). Catalysed by cardiolipin synthase (CMP-forming): W908_02040.

[Modules complete in this genome]
  Phosphatidylethanolamine (PE) biosynthesis, PA => PS => PE (M00093)
